RNA processing > RNA 3'-end processing > mRNA polyadenylation > Cleavage Stimulatory Factor (CstF) complex
Zoysia japonica ssp. nagirizaki, MapMan bin assignment (PLAZA 5.0)

Identifier: 16.3.1.3
Parent bin: RNA processing > RNA 3'-end processing > mRNA polyadenylation
Child terms with annotated genes: RNA processing > RNA 3'-end processing > mRNA polyadenylation > Cleavage Stimulatory Factor (CstF) complex > component ESP1 (2)

RNA processing > RNA 3'-end processing > mRNA polyadenylation > Cleavage Stimulatory Factor (CstF) complex > component ESP1 (2):
Zjn_sc00012.1.g09040.1.sm.mkhc, Zjn_sc00027.1.g04910.1.sm.mkhc
